Organism: Theobroma cacao
Source: CocoaCyc enzyme list, placed on PMN pathways by enzyme name (computationally predicted pathway/genome database)

Reactions in order:
1. H+ + trans-cinnamate + dioxygen + NADPH => H2O + NADP+ + 2-coumarate (EC 1.14.13.14)
   no enzyme is linked to this step in the database
2. UDP-α-D-glucose + 2-coumarate => H+ + trans-β-D-glucosyl-2-hydroxycinnamate + UDP (EC 2.4.1.114)
   enzyme: o-coumarate glucosyltransferase, encoded by Thecc.02G105200, Thecc.02G104200, Thecc.02G104600, Thecc.10G167600, Thecc.10G168000, Thecc.05G201500, Thecc.08G002700, Thecc.02G104300, Thecc.02G105100, Thecc.03G315100, Thecc.02G104500, Thecc.02G105300
3. trans-β-D-glucosyl-2-hydroxycinnamate => cis-β-D-glucosyl-2-hydroxycinnamate (EC 5.2.1)
   no enzyme is linked to this step in the database
4. cis-β-D-glucosyl-2-hydroxycinnamate + H2O => coumarinate + D-glucopyranose (EC 3.2.1.21)
   no enzyme is linked to this step in the database
5. H+ + coumarinate => coumarin + H2O (spontaneous)

Genes (12): Thecc.02G105200, Thecc.02G104200, Thecc.02G104600, Thecc.10G167600, Thecc.10G168000, Thecc.05G201500, Thecc.08G002700, Thecc.02G104300, Thecc.02G105100, Thecc.03G315100, Thecc.02G104500, Thecc.02G105300

Pathway name: coumarin biosynthesis (via 2-coumarate)

Identifier: PWY-5176
Pathway class: Coumarins Biosynthesis
Linked pathways: trans-cinnamate -> phenylpropanoid biosynthesis, initial reactions
Evidence in the reference record: experimental
References: PMID 15579073, 16472213, 15579072, 4153528, 13917373, 16661155, 14458750, 13753452, 5921806, 16656000, 5836500, 16662108, 13673026

Summary (from the reference record of this pathway):
ARACYC The presence of this pathway in Arabidopsis has been inferred based on the observation of o- and p-coumarate in Arabidopsis metabolite profilies (Sumner, personal communication). METACYC General background: A widespread group of phenolics in plants termed coumarins constitute lactones of phenylpropanoids with a 2H-benzopyran-2-one nucleus. At least 1000 natural occurring coumarins, among them about 300 simple coumarins have been found in many families of higher plants with an especially high number of structural variations encountered in the Apiaceae. The biosynthesis of the simplest member described in this pathway, i.e. coumarin represents both the specific compound and serves as an eponym of the entire compound class. Coumarin belongs to the most common coumarins in plants. The numerous pharmacological and physiological effects of coumarin and its more complex derivatives such as the furanocoumarins and prenylated coumarins have drawn significant interest of researchers across different scientific areas. Coumarins are known to exhibit anti-inflammatory as well as antioxidant activities and often serve as model compounds for synthetic drugs [PMID 15579073] [PMID 16472213]. Moreover, extensive research into their pharmacological and therapeutic properties for many years has resulted in the acknowledgment of their therapeutic role in the treatment of cancer [PMID 15579072]. About the pathway: In contrast to most of the coumarins, which are biosynthesized through 4-coumaric acid and umbelliferone, the formation of coumarin occurs via 2-coumaric acid [PMID 4153528]. In general phenylalanine and trans-cinnamic acid are considered the precursor for the coumarin biosynthesis but Stoker [PMID 13917373] also reported the formation of coumarin from cis-cinnamic acid. Although free coumarin is found in small amounts in plants their β-glucoside(s) is the predominant accumulating compound. The corresponding glucosyltransferase has been partially purified from and characterized in Melilotus alba [PMID 16661155]. Interestingly, the formed trans-2-coumarate β-D-glucoside was not accepted as substrate for the subsequent β-glucosidase reaction. The enzyme only catalyzed the cis-isomer, i.e. coumarinic acid β-D-glucoside (also referred to as bound coumarin - [PMID 14458750]) forming coumarinate [PMID 13753452]. The way the isomerization occurs is not entirely resolved. While there is strong evidence that the trans-cis isomerization occurs spontaneously by means of UV-light [PMID 5921806] [PMID 16656000] the existence of a light-induced isomerase enzyme system has not been ruled out. Stoker [PMID 5836500] presented evidence for the involvement of an isomerase system in this process and found that plants kept in daylight or in the dark did not significantly differ with regard to the amount of coumarin. The last step of the pathway is the spontaneous lactonization of coumarinate forming coumarin. The typical 'hay' smell of coumarin is only found when plants are wounded. It has been established that the glucosylated coumarins accumulate in the vacuole while the β-glucosidase is located to the extraplasmatic space [PMID 16662108]. Hence, the physical contact of the enzyme and its substrate (coumarin glucosides) only occurs after the breakup of the cell and its organelles. Coumarin itself is not a dead end product but is rather readily further metabolized [PMID 13673026].
